One subsystem of EMBL GEMs Sphingomonas hengshuiensis WHSC 8, a genome-scale metabolic model of Sphingomonas hengshuiensis WHSC 8: 3 reactions and 4 genes.
The model file names no subsystems; reactions are grouped by the subsystem or pathway that their identifiers have in BiGG, VMH, KEGG or MetaCyc, so a group may be only a fragment of its pathway.

- Crotonoyl-CoA + H+ + Nicotinamide adenine dinucleotide - reduced -> Butanoyl-CoA + Nicotinamide adenine dinucleotide in the cytosol. Acyl-CoA dehydrogenase (butanoyl-CoA) (EC 1.3.99.2), encoded by WP_044333424.1 or WP_044335452.1.
- H+ + Trans-Hex-2-enoyl-CoA + Nicotinamide adenine dinucleotide - reduced -> Hexanoyl-CoA (n-C6:0CoA) + Nicotinamide adenine dinucleotide in the cytosol. Acyl-CoA dehydrogenase (hexanoyl-CoA) (EC 1.3.1.44), encoded by WP_044333424.1 or WP_044335452.1.
- ATP + Coenzyme A + Tetradecanoate (n-C14:0) -> AMP + Diphosphate + Tetradecanoyl-CoA (n-C14:0CoA) in the cytosol. Fatty acid  CoA ligase  tetradecanoate, encoded by WP_044331724.1 or WP_044333592.1.

Subsystem: Fatty Acid Degradation